Organism: Megasphaera vaginalis (ex Srinivasan et al. 2021). Proteins placed by automatic annotation (unreviewed entries).

Sub-pathway: AMP from ADP
Step 1 of 1: adenylate kinase (EC 2.7.4.3). Genes: adk (HMPREF1250_0431, U7UPX4)
  AMP + ATP = 2 ADP [RHEA:12973]

Pathway: AMP biosynthesis via salvage pathway (purine metabolism) in Megasphaera vaginalis (ex Srinivasan et al. 2021).
